Pathway: Fructose and mannose metabolism - Photobacterium gaetbulicola
KEGG pathway pgb00051
Organism: Photobacterium gaetbulicola (Prokaryotes > Bacteria > other Gammaproteobacteria > Photobacterium)
The steps and any description are KEGG's general ones. This genome's genes are matched to them by orthology.
Class: Metabolism > Carbohydrate metabolism

## GDP-Man biosynthesis, Fru-6P => GDP-Man (module M01000, partly present)
Step 1: D-Fructose 6-phosphate <=> D-Mannose 6-phosphate. D-Mannose 6-phosphate <=> D-Fructose 6-phosphate (R00772, EC 5.3.1.8). Catalysed by mannose-6-phosphate isomerase: H744_1c0175, H744_1c1401, H744_2c2813.
Step 2: D-Mannose 6-phosphate <=> D-Mannose 1-phosphate (R01818, EC 5.4.2.8). Catalysed by phosphomannomutase: H744_1c0376, H744_2c2824.
Step 3: D-Mannose 1-phosphate => GDP-mannose. Reaction R00885. No gene is listed for this step.

## Further reactions
- D-Fructose => D-Fructose 6-phosphate. ATP + D-Fructose <=> ADP + D-Fructose 6-phosphate (R00760, EC 2.7.1.4). Catalysed by fructokinase: H744_1c0558, H744_1c1521, H744_2c2826.
- D-Fructose 6-phosphate => D-Fructose 1,6-bisphosphate. ATP + D-Fructose 6-phosphate <=> ADP + D-Fructose 1,6-bisphosphate (R00756, EC 2.7.1.11). Catalysed by 6-phosphofructokinase 1: H744_2c0500.
- D-Fructose 1,6-bisphosphate => D-Fructose 6-phosphate. D-Fructose 1,6-bisphosphate + H2O <=> D-Fructose 6-phosphate + Orthophosphate (R00762, EC 3.1.3.11). Catalysed by fructose-1,6-bisphosphatase II: H744_2c0506; fructose-1,6-bisphosphatase I: H744_2c3392.
- D-Fructose 1,6-bisphosphate <=> D-Glyceraldehyde 3-phosphate. D-Fructose 1,6-bisphosphate <=> Glycerone phosphate + D-Glyceraldehyde 3-phosphate (R01068, EC 4.1.2.13). Catalysed by fructose-bisphosphate aldolase, class II: H744_1c0025, H744_1c0621, H744_2c0786.
- D-Glyceraldehyde 3-phosphate <=> Glycerone phosphate (R01015, EC 5.3.1.1). Catalysed by triosephosphate isomerase (TIM): H744_2c0501.
- D-Fructose 1-phosphate <=> Glycerone phosphate + D-Glyceraldehyde (R02568, EC 4.1.2.13). Catalysed by fructose-bisphosphate aldolase, class II: H744_1c0025, H744_1c0621, H744_2c0786.
- D-Fructose 1-phosphate => D-Fructose 1,6-bisphosphate. ATP + D-Fructose 1-phosphate <=> ADP + D-Fructose 1,6-bisphosphate (R13203, EC 2.7.1.56). Catalysed by 1-phosphofructokinase: H744_2c2228.
- D-Fructose => D-Fructose 1-phosphate. Protein N(pi)-phospho-L-histidine + D-Fructose <=> Protein histidine + D-Fructose 1-phosphate (R03232, EC 2.7.1.202). Catalysed by fructose PTS system EIIB component: H744_1c0067, H744_1c0171; fructose PTS system EIIBC or EIIC component: H744_1c0590, H744_1c0596, H744_1c1718, H744_2c2227.
- Sorbitol 6-phosphate <=> Sorbose 1-phosphate. Sorbitol 6-phosphate + NADP+ <=> Sorbose 1-phosphate + NADPH + H+ (R03234, EC 1.1.1.-). Catalysed by L-sorbose 1-phosphate reductase: H744_1c0031.
- D-Mannitol 1-phosphate <=> D-Fructose 6-phosphate. D-Mannitol 1-phosphate + NAD+ <=> D-Fructose 6-phosphate + NADH + H+ (R00758, EC 1.1.1.17). Catalysed by mannitol-1-phosphate 5-dehydrogenase: H744_1c0349.
- D-Mannitol 1-phosphate <=> Mannitol. D-Mannitol 1-phosphate + H2O <=> Mannitol + Orthophosphate (R02167, EC 3.1.3.22). Catalysed by mannitol-1-/sugar-/sorbitol-6-/2-deoxyglucose-6-phosphatase: H744_1c1706.
- Mannitol => D-Mannitol 1-phosphate. Protein N(pi)-phospho-L-histidine + Mannitol <=> Protein histidine + D-Mannitol 1-phosphate (R02704, EC 2.7.1.197). Catalysed by mannitol PTS system EIIA component: H744_1c0033; mannitol PTS system EIICBA or EIICB component: H744_1c0032, H744_1c0348, H744_1c0351.
